# OGLUM02G30230 targets (part 3 of 4)

Organism: Oryza glumaepatula
Source: PlantRegMap
Method: promoter scan with the factor's binding motif, no further support

Genes with the motif in their promoter, continued:
OGLUM04G30710 OGLUM04G30720 OGLUM04G30740 OGLUM04G30760 OGLUM04G30880 OGLUM05G00050 OGLUM05G00090 OGLUM05G00100 OGLUM05G00120 OGLUM05G00140 OGLUM05G00180 OGLUM05G00310 OGLUM05G00370 OGLUM05G00380 OGLUM05G00460 OGLUM05G00480 OGLUM05G00490 OGLUM05G00530 OGLUM05G00550 OGLUM05G00580 OGLUM05G00630 OGLUM05G00650 OGLUM05G00670 OGLUM05G00860 OGLUM05G00910
OGLUM05G00920 OGLUM05G00930 OGLUM05G00940 OGLUM05G01000 OGLUM05G01060 OGLUM05G01160 OGLUM05G01250 OGLUM05G01260 OGLUM05G01280 OGLUM05G01350 OGLUM05G01480 OGLUM05G01500 OGLUM05G01530 OGLUM05G01540 OGLUM05G01580 OGLUM05G01610 OGLUM05G01640 OGLUM05G01710 OGLUM05G01750 OGLUM05G01810 OGLUM05G01820 OGLUM05G01860 OGLUM05G01870 OGLUM05G01910 OGLUM05G01940
OGLUM05G02010 OGLUM05G02040 OGLUM05G02060 OGLUM05G02190 OGLUM05G02210 OGLUM05G02290 OGLUM05G02400 OGLUM05G02430 OGLUM05G02530 OGLUM05G02540 OGLUM05G02560 OGLUM05G02590 OGLUM05G02620 OGLUM05G02670 OGLUM05G02800 OGLUM05G02830 OGLUM05G02890 OGLUM05G03040 OGLUM05G03100 OGLUM05G03130 OGLUM05G03150 OGLUM05G03160 OGLUM05G03180 OGLUM05G03280 OGLUM05G03310
OGLUM05G03420 OGLUM05G03440 OGLUM05G03540 OGLUM05G03740 OGLUM05G03770 OGLUM05G03780 OGLUM05G03790 OGLUM05G03850 OGLUM05G03960 OGLUM05G03970 OGLUM05G04240 OGLUM05G04260 OGLUM05G04270 OGLUM05G04390 OGLUM05G04400 OGLUM05G04420 OGLUM05G04450 OGLUM05G04510 OGLUM05G04520 OGLUM05G04640 OGLUM05G04680 OGLUM05G04700 OGLUM05G04710 OGLUM05G04730 OGLUM05G04740
OGLUM05G04750 OGLUM05G04760 OGLUM05G04810 OGLUM05G04830 OGLUM05G04920 OGLUM05G04970 OGLUM05G05030 OGLUM05G05040 OGLUM05G05070 OGLUM05G05120 OGLUM05G05180 OGLUM05G05250 OGLUM05G05320 OGLUM05G05340 OGLUM05G05390 OGLUM05G05500 OGLUM05G05530 OGLUM05G05550 OGLUM05G05570 OGLUM05G05620 OGLUM05G05640 OGLUM05G05660 OGLUM05G05720 OGLUM05G05730 OGLUM05G05740
OGLUM05G05900 OGLUM05G05980 OGLUM05G05990 OGLUM05G06000 OGLUM05G06020 OGLUM05G06030 OGLUM05G06060 OGLUM05G06080 OGLUM05G06110 OGLUM05G06190 OGLUM05G06360 OGLUM05G06400 OGLUM05G06440 OGLUM05G06520 OGLUM05G06700 OGLUM05G06850 OGLUM05G06990 OGLUM05G07000 OGLUM05G07020 OGLUM05G07030 OGLUM05G07040 OGLUM05G07070 OGLUM05G07090 OGLUM05G07150 OGLUM05G07190
OGLUM05G07280 OGLUM05G07290 OGLUM05G07330 OGLUM05G07340 OGLUM05G07400 OGLUM05G07490 OGLUM05G07530 OGLUM05G07570 OGLUM05G07630 OGLUM05G07650 OGLUM05G07700 OGLUM05G07900 OGLUM05G08120 OGLUM05G08150 OGLUM05G08160 OGLUM05G08170 OGLUM05G08200 OGLUM05G08220 OGLUM05G08240 OGLUM05G08280 OGLUM05G08400 OGLUM05G08520 OGLUM05G08580 OGLUM05G08620 OGLUM05G08640
OGLUM05G08650 OGLUM05G08730 OGLUM05G08770 OGLUM05G08800 OGLUM05G08830 OGLUM05G08840 OGLUM05G08890 OGLUM05G09000 OGLUM05G09040 OGLUM05G09090 OGLUM05G09140 OGLUM05G09180 OGLUM05G09210 OGLUM05G09220 OGLUM05G09350 OGLUM05G09370 OGLUM05G09470 OGLUM05G09480 OGLUM05G09540 OGLUM05G09560 OGLUM05G09600 OGLUM05G09620 OGLUM05G09630 OGLUM05G09710 OGLUM05G09740
OGLUM05G09770 OGLUM05G09800 OGLUM05G09860 OGLUM05G09990 OGLUM05G10010 OGLUM05G10100 OGLUM05G10200 OGLUM05G10210 OGLUM05G10220 OGLUM05G10250 OGLUM05G10330 OGLUM05G10390 OGLUM05G10420 OGLUM05G10460 OGLUM05G10490 OGLUM05G10540 OGLUM05G10560 OGLUM05G10680 OGLUM05G10740 OGLUM05G10840 OGLUM05G10880 OGLUM05G10940 OGLUM05G10950 OGLUM05G10960 OGLUM05G11020
OGLUM05G11030 OGLUM05G11100 OGLUM05G11110 OGLUM05G11180 OGLUM05G11210 OGLUM05G11340 OGLUM05G11360 OGLUM05G11390 OGLUM05G11510 OGLUM05G11520 OGLUM05G11530 OGLUM05G11590 OGLUM05G11630 OGLUM05G11710 OGLUM05G11750 OGLUM05G11810 OGLUM05G11820 OGLUM05G11830 OGLUM05G12000 OGLUM05G12060 OGLUM05G12070 OGLUM05G12180 OGLUM05G12200 OGLUM05G12310 OGLUM05G12460
OGLUM05G12630 OGLUM05G12700 OGLUM05G12800 OGLUM05G12880 OGLUM05G12910 OGLUM05G13060 OGLUM05G13120 OGLUM05G13190 OGLUM05G13230 OGLUM05G13260 OGLUM05G13400 OGLUM05G13440 OGLUM05G13620 OGLUM05G13690 OGLUM05G13750 OGLUM05G13760 OGLUM05G13780 OGLUM05G13790 OGLUM05G13870 OGLUM05G14020 OGLUM05G14080 OGLUM05G14090 OGLUM05G14220 OGLUM05G14240 OGLUM05G14260
OGLUM05G14270 OGLUM05G14310 OGLUM05G14320 OGLUM05G14330 OGLUM05G14480 OGLUM05G14510 OGLUM05G14520 OGLUM05G14600 OGLUM05G14630 OGLUM05G14740 OGLUM05G14900 OGLUM05G14950 OGLUM05G14960 OGLUM05G15070 OGLUM05G15080 OGLUM05G15210 OGLUM05G15250 OGLUM05G15260 OGLUM05G15310 OGLUM05G15320 OGLUM05G15350 OGLUM05G15400 OGLUM05G15470 OGLUM05G15480 OGLUM05G15500
OGLUM05G15580 OGLUM05G15590 OGLUM05G15620 OGLUM05G15690 OGLUM05G15750 OGLUM05G15760 OGLUM05G15860 OGLUM05G15930 OGLUM05G15960 OGLUM05G16030 OGLUM05G16110 OGLUM05G16140 OGLUM05G16150 OGLUM05G16230 OGLUM05G16240 OGLUM05G16260 OGLUM05G16370 OGLUM05G16470 OGLUM05G16480 OGLUM05G16550 OGLUM05G16570 OGLUM05G16590 OGLUM05G16670 OGLUM05G16730 OGLUM05G16860
OGLUM05G16870 OGLUM05G16920 OGLUM05G16930 OGLUM05G16940 OGLUM05G17150 OGLUM05G17160 OGLUM05G17180 OGLUM05G17190 OGLUM05G17260 OGLUM05G17460 OGLUM05G17490 OGLUM05G17530 OGLUM05G17540 OGLUM05G17580 OGLUM05G17630 OGLUM05G17650 OGLUM05G17750 OGLUM05G17760 OGLUM05G17780 OGLUM05G17820 OGLUM05G17830 OGLUM05G17880 OGLUM05G17910 OGLUM05G17930 OGLUM05G18030
OGLUM05G18100 OGLUM05G18180 OGLUM05G18190 OGLUM05G18200 OGLUM05G18210 OGLUM05G18220 OGLUM05G18230 OGLUM05G18370 OGLUM05G18400 OGLUM05G18430 OGLUM05G18440 OGLUM05G18610 OGLUM05G18780 OGLUM05G18950 OGLUM05G18960 OGLUM05G19100 OGLUM05G19330 OGLUM05G19350 OGLUM05G19410 OGLUM05G19460 OGLUM05G19500 OGLUM05G19770 OGLUM05G19790 OGLUM05G19810 OGLUM05G19840
OGLUM05G19870 OGLUM05G19890 OGLUM05G19920 OGLUM05G19970 OGLUM05G20080 OGLUM05G20090 OGLUM05G20130 OGLUM05G20200 OGLUM05G20210 OGLUM05G20350 OGLUM05G20360 OGLUM05G20390 OGLUM05G20430 OGLUM05G20460 OGLUM05G20520 OGLUM05G20570 OGLUM05G20800 OGLUM05G20810 OGLUM05G20890 OGLUM05G21030 OGLUM05G21040 OGLUM05G21130 OGLUM05G21150 OGLUM05G21230 OGLUM05G21240
OGLUM05G21310 OGLUM05G21320 OGLUM05G21410 OGLUM05G21430 OGLUM05G21540 OGLUM05G21570 OGLUM05G21600 OGLUM05G21610 OGLUM05G21620 OGLUM05G21660 OGLUM05G21700 OGLUM05G21750 OGLUM05G21930 OGLUM05G21950 OGLUM05G21960 OGLUM05G22090 OGLUM05G22110 OGLUM05G22300 OGLUM05G22310 OGLUM05G22360 OGLUM05G22380 OGLUM05G22430 OGLUM05G22440 OGLUM05G22480 OGLUM05G22530
OGLUM05G22570 OGLUM05G22600 OGLUM05G22640 OGLUM05G22660 OGLUM05G22950 OGLUM05G22960 OGLUM05G22970 OGLUM05G22990 OGLUM05G23000 OGLUM05G23220 OGLUM05G23240 OGLUM05G23320 OGLUM05G23330 OGLUM05G23400 OGLUM05G23420 OGLUM05G23440 OGLUM05G23460 OGLUM05G23540 OGLUM05G23640 OGLUM05G23730 OGLUM05G23770 OGLUM05G23810 OGLUM05G23880 OGLUM05G23960 OGLUM05G24010
OGLUM05G24110 OGLUM05G24120 OGLUM05G24190 OGLUM05G24280 OGLUM05G24300 OGLUM05G24370 OGLUM05G24460 OGLUM05G24470 OGLUM05G24480 OGLUM05G24500 OGLUM05G24730 OGLUM05G24750 OGLUM05G24790 OGLUM05G24830 OGLUM05G24910 OGLUM05G24920 OGLUM05G24950 OGLUM05G24970 OGLUM05G25130 OGLUM05G25140 OGLUM05G25230 OGLUM05G25430 OGLUM05G25510 OGLUM05G25600 OGLUM05G25810
OGLUM05G25880 OGLUM05G25890 OGLUM05G25900 OGLUM05G25910 OGLUM05G25930 OGLUM05G25940 OGLUM05G25960 OGLUM05G25990 OGLUM05G26020 OGLUM05G26050 OGLUM05G26200 OGLUM05G26230 OGLUM05G26290 OGLUM05G26360 OGLUM05G26390 OGLUM05G26500 OGLUM05G26520 OGLUM05G26630 OGLUM05G26670 OGLUM05G26710 OGLUM05G26730 OGLUM05G26740 OGLUM05G26750 OGLUM05G26780 OGLUM05G26840
OGLUM05G26910 OGLUM05G26920 OGLUM05G26960 OGLUM05G26970 OGLUM05G27090 OGLUM05G27230 OGLUM05G27240 OGLUM05G27320 OGLUM05G27450 OGLUM05G27480 OGLUM05G27550 OGLUM05G27580 OGLUM05G27820 OGLUM05G27850 OGLUM05G27870 OGLUM05G27880 OGLUM05G27960 OGLUM05G28030 OGLUM05G28040 OGLUM05G28170 OGLUM05G28190 OGLUM05G28200 OGLUM05G28230 OGLUM05G28310 OGLUM05G28330
OGLUM05G28360 OGLUM05G28390 OGLUM05G28410 OGLUM05G28450 OGLUM05G28460 OGLUM05G28520 OGLUM05G28580 OGLUM05G28590 OGLUM05G28610 OGLUM05G28650 OGLUM05G28740 OGLUM05G28770 OGLUM05G28780 OGLUM05G28960 OGLUM05G28990 OGLUM05G29030 OGLUM05G29050 OGLUM05G29060 OGLUM05G29120 OGLUM05G29130 OGLUM05G29140 OGLUM05G29180 OGLUM05G29220 OGLUM05G29320 OGLUM05G29340
OGLUM05G29400 OGLUM05G29410 OGLUM05G29440 OGLUM05G29540 OGLUM05G29550 OGLUM05G29560 OGLUM05G29570 OGLUM05G29580 OGLUM05G29590 OGLUM05G29620 OGLUM05G29690 OGLUM05G29730 OGLUM06G00020 OGLUM06G00030 OGLUM06G00040 OGLUM06G00050 OGLUM06G00080 OGLUM06G00090 OGLUM06G00110 OGLUM06G00120 OGLUM06G00180 OGLUM06G00220 OGLUM06G00230 OGLUM06G00300 OGLUM06G00310
OGLUM06G00320 OGLUM06G00330 OGLUM06G00390 OGLUM06G00450 OGLUM06G00470 OGLUM06G00480 OGLUM06G00540 OGLUM06G00650 OGLUM06G00700 OGLUM06G00830 OGLUM06G00920 OGLUM06G00940 OGLUM06G01010 OGLUM06G01080 OGLUM06G01260 OGLUM06G01280 OGLUM06G01350 OGLUM06G01390 OGLUM06G01430 OGLUM06G01490 OGLUM06G01550 OGLUM06G01570 OGLUM06G01680 OGLUM06G01780 OGLUM06G01860
OGLUM06G01880 OGLUM06G01900 OGLUM06G01910 OGLUM06G02130 OGLUM06G02210 OGLUM06G02360 OGLUM06G02460 OGLUM06G02530 OGLUM06G02620 OGLUM06G02650 OGLUM06G02680 OGLUM06G02740 OGLUM06G02790 OGLUM06G02800 OGLUM06G02820 OGLUM06G02870 OGLUM06G02880 OGLUM06G02890 OGLUM06G02940 OGLUM06G02950 OGLUM06G02990 OGLUM06G03000 OGLUM06G03060 OGLUM06G03150 OGLUM06G03180
OGLUM06G03210 OGLUM06G03260 OGLUM06G03270 OGLUM06G03290 OGLUM06G03300 OGLUM06G03450 OGLUM06G03460 OGLUM06G03480 OGLUM06G03490 OGLUM06G03520 OGLUM06G03550 OGLUM06G03570 OGLUM06G03640 OGLUM06G03660 OGLUM06G03680 OGLUM06G03750 OGLUM06G03930 OGLUM06G03990 OGLUM06G04020 OGLUM06G04090 OGLUM06G04120 OGLUM06G04210 OGLUM06G04260 OGLUM06G04300 OGLUM06G04330
OGLUM06G04380 OGLUM06G04490 OGLUM06G04510 OGLUM06G04530 OGLUM06G04640 OGLUM06G04760 OGLUM06G04840 OGLUM06G04860 OGLUM06G04890 OGLUM06G04930 OGLUM06G04950 OGLUM06G04970 OGLUM06G05010 OGLUM06G05020 OGLUM06G05120 OGLUM06G05170 OGLUM06G05180 OGLUM06G05190 OGLUM06G05230 OGLUM06G05260 OGLUM06G05310 OGLUM06G05320 OGLUM06G05420 OGLUM06G05460 OGLUM06G05490
OGLUM06G05640 OGLUM06G05650 OGLUM06G05800 OGLUM06G05890 OGLUM06G06140 OGLUM06G06220 OGLUM06G06240 OGLUM06G06280 OGLUM06G06320 OGLUM06G06360 OGLUM06G06400 OGLUM06G06450 OGLUM06G06500 OGLUM06G06510 OGLUM06G06550 OGLUM06G06590 OGLUM06G06680 OGLUM06G06710 OGLUM06G06740 OGLUM06G06750 OGLUM06G06780 OGLUM06G06820 OGLUM06G06840 OGLUM06G06920 OGLUM06G07010
OGLUM06G07060 OGLUM06G07090 OGLUM06G07210 OGLUM06G07220 OGLUM06G07250 OGLUM06G07340 OGLUM06G07730 OGLUM06G07790 OGLUM06G07870 OGLUM06G07970 OGLUM06G08050 OGLUM06G08160 OGLUM06G08260 OGLUM06G08410 OGLUM06G08460 OGLUM06G08570 OGLUM06G08580 OGLUM06G08610 OGLUM06G08690 OGLUM06G08860 OGLUM06G09120 OGLUM06G09150 OGLUM06G09230 OGLUM06G09240 OGLUM06G09280
OGLUM06G09330 OGLUM06G09400 OGLUM06G09460 OGLUM06G09540 OGLUM06G09630 OGLUM06G09670 OGLUM06G09690 OGLUM06G09780 OGLUM06G09930 OGLUM06G10070 OGLUM06G10100 OGLUM06G10120 OGLUM06G10170 OGLUM06G10270 OGLUM06G10290 OGLUM06G10300 OGLUM06G10350 OGLUM06G10390 OGLUM06G10400 OGLUM06G10460 OGLUM06G10630 OGLUM06G10650 OGLUM06G10840 OGLUM06G10870 OGLUM06G10890
OGLUM06G10990 OGLUM06G11060 OGLUM06G11070 OGLUM06G11110 OGLUM06G11170 OGLUM06G11190 OGLUM06G11290 OGLUM06G11340 OGLUM06G11410 OGLUM06G11430 OGLUM06G11440 OGLUM06G11490 OGLUM06G11610 OGLUM06G11720 OGLUM06G11760 OGLUM06G11770 OGLUM06G11830 OGLUM06G11850 OGLUM06G11890 OGLUM06G11920 OGLUM06G12010 OGLUM06G12130 OGLUM06G12150 OGLUM06G12240 OGLUM06G12310
OGLUM06G12410 OGLUM06G12460 OGLUM06G12510 OGLUM06G12520 OGLUM06G12600 OGLUM06G12640 OGLUM06G12680 OGLUM06G12780 OGLUM06G12820 OGLUM06G12870 OGLUM06G12890 OGLUM06G12910 OGLUM06G12920 OGLUM06G12940 OGLUM06G12960 OGLUM06G13160 OGLUM06G13170 OGLUM06G13240 OGLUM06G13300 OGLUM06G13340 OGLUM06G13360 OGLUM06G13490 OGLUM06G13540 OGLUM06G13640 OGLUM06G13780
OGLUM06G13790 OGLUM06G13820 OGLUM06G13880 OGLUM06G13910 OGLUM06G13930 OGLUM06G13980 OGLUM06G14040 OGLUM06G14080 OGLUM06G14100 OGLUM06G14190 OGLUM06G14260 OGLUM06G14270 OGLUM06G14280 OGLUM06G14330 OGLUM06G14350 OGLUM06G14380 OGLUM06G14440 OGLUM06G14530 OGLUM06G14540 OGLUM06G14560 OGLUM06G14690 OGLUM06G14770 OGLUM06G14810 OGLUM06G14870 OGLUM06G15000
OGLUM06G15130 OGLUM06G15170 OGLUM06G15230 OGLUM06G15240 OGLUM06G15290 OGLUM06G15330 OGLUM06G15420 OGLUM06G15470 OGLUM06G15490 OGLUM06G15550 OGLUM06G15560 OGLUM06G15570 OGLUM06G15650 OGLUM06G15670 OGLUM06G15880 OGLUM06G15910 OGLUM06G15930 OGLUM06G15960 OGLUM06G16160 OGLUM06G16230 OGLUM06G16290 OGLUM06G16350 OGLUM06G16360 OGLUM06G16370 OGLUM06G16400
OGLUM06G16420 OGLUM06G16460 OGLUM06G16500 OGLUM06G16590 OGLUM06G16600 OGLUM06G16610 OGLUM06G16640 OGLUM06G16650 OGLUM06G16780 OGLUM06G16940 OGLUM06G17050 OGLUM06G17150 OGLUM06G17190 OGLUM06G17200 OGLUM06G17430 OGLUM06G17690 OGLUM06G17770 OGLUM06G17830 OGLUM06G17890 OGLUM06G17950 OGLUM06G18140 OGLUM06G18190 OGLUM06G18220 OGLUM06G18310 OGLUM06G18380
OGLUM06G18480 OGLUM06G18560 OGLUM06G18610 OGLUM06G18620 OGLUM06G18780 OGLUM06G18910 OGLUM06G18920 OGLUM06G18940 OGLUM06G18970 OGLUM06G19060 OGLUM06G19100 OGLUM06G19130 OGLUM06G19220 OGLUM06G19310 OGLUM06G19400 OGLUM06G19440 OGLUM06G19470 OGLUM06G19480 OGLUM06G19530 OGLUM06G19690 OGLUM06G19700 OGLUM06G19720 OGLUM06G19810 OGLUM06G19900 OGLUM06G19930
OGLUM06G19940 OGLUM06G19960 OGLUM06G19970 OGLUM06G19980 OGLUM06G20000 OGLUM06G20070 OGLUM06G20150 OGLUM06G20170 OGLUM06G20190 OGLUM06G20220 OGLUM06G20300 OGLUM06G20350 OGLUM06G20410 OGLUM06G20570 OGLUM06G20610 OGLUM06G20630 OGLUM06G20710 OGLUM06G20780 OGLUM06G20810 OGLUM06G20910 OGLUM06G20970 OGLUM06G21000 OGLUM06G21040 OGLUM06G21070 OGLUM06G21110
OGLUM06G21260 OGLUM06G21270 OGLUM06G21310 OGLUM06G21330 OGLUM06G21350 OGLUM06G21470 OGLUM06G21480 OGLUM06G21530 OGLUM06G21560 OGLUM06G21580 OGLUM06G21600 OGLUM06G21610 OGLUM06G21640 OGLUM06G21660 OGLUM06G21700 OGLUM06G21720 OGLUM06G21750 OGLUM06G21780 OGLUM06G21840 OGLUM06G21850 OGLUM06G21860 OGLUM06G21940 OGLUM06G21970 OGLUM06G21980 OGLUM06G22000
OGLUM06G22120 OGLUM06G22160 OGLUM06G22250 OGLUM06G22280 OGLUM06G22290 OGLUM06G22310 OGLUM06G22320 OGLUM06G22420 OGLUM06G22500 OGLUM06G22570 OGLUM06G22610 OGLUM06G22640 OGLUM06G22680 OGLUM06G22690 OGLUM06G22730 OGLUM06G22760 OGLUM06G22770 OGLUM06G22780 OGLUM06G22980 OGLUM06G22990 OGLUM06G23040 OGLUM06G23080 OGLUM06G23100 OGLUM06G23160 OGLUM06G23330
OGLUM06G23350 OGLUM06G23430 OGLUM06G23490 OGLUM06G23580 OGLUM06G23650 OGLUM06G23680 OGLUM06G23720 OGLUM06G23740 OGLUM06G23880 OGLUM06G23920 OGLUM06G23960 OGLUM06G23980 OGLUM06G24180 OGLUM06G24200 OGLUM06G24240 OGLUM06G24250 OGLUM06G24260 OGLUM06G24270 OGLUM06G24280 OGLUM06G24310 OGLUM06G24360 OGLUM06G24430 OGLUM06G24470 OGLUM06G24600 OGLUM06G24610
OGLUM06G24710 OGLUM06G24740 OGLUM06G24770 OGLUM06G24810 OGLUM06G24860 OGLUM06G24900 OGLUM06G24930 OGLUM06G24990 OGLUM06G25000 OGLUM06G25040 OGLUM06G25060 OGLUM06G25190 OGLUM06G25240 OGLUM06G25250 OGLUM06G25360 OGLUM06G25510 OGLUM06G25550 OGLUM06G25560 OGLUM06G25710 OGLUM06G25730 OGLUM06G25940 OGLUM06G25950 OGLUM06G25990 OGLUM06G26000 OGLUM06G26100
OGLUM06G26140 OGLUM06G26150 OGLUM06G26350 OGLUM06G26370 OGLUM06G26450 OGLUM06G26480 OGLUM06G26500 OGLUM06G26600 OGLUM06G26640 OGLUM06G26690 OGLUM06G26730 OGLUM06G26760 OGLUM06G26770 OGLUM06G26850 OGLUM06G26890 OGLUM06G26910 OGLUM06G26930 OGLUM06G26990 OGLUM06G27050 OGLUM06G27080 OGLUM06G27140 OGLUM06G27320 OGLUM06G27330 OGLUM06G27400 OGLUM06G27460
OGLUM06G27550 OGLUM06G27670 OGLUM06G27740 OGLUM06G27760 OGLUM06G27810 OGLUM06G27820 OGLUM06G27930 OGLUM06G28010 OGLUM06G28070 OGLUM06G28080 OGLUM06G28090 OGLUM06G28100 OGLUM06G28120 OGLUM06G28140 OGLUM06G28190 OGLUM06G28250 OGLUM06G28280 OGLUM06G28380 OGLUM06G28450 OGLUM06G28640 OGLUM06G28650 OGLUM06G28700 OGLUM06G28740 OGLUM06G28760 OGLUM06G28770
OGLUM06G28810 OGLUM06G28820 OGLUM06G28830 OGLUM06G28860 OGLUM06G28890 OGLUM06G28990 OGLUM06G29000 OGLUM06G29010 OGLUM06G29070 OGLUM06G29100 OGLUM06G29130 OGLUM06G29170 OGLUM06G29220 OGLUM06G29270 OGLUM06G29350 OGLUM06G29370 OGLUM06G29390 OGLUM06G29400 OGLUM06G29430 OGLUM06G29500 OGLUM06G29520 OGLUM06G29530 OGLUM06G29600 OGLUM06G29610 OGLUM06G29680
OGLUM06G29720 OGLUM06G29740 OGLUM07G00010 OGLUM07G00030 OGLUM07G00050 OGLUM07G00070 OGLUM07G00140 OGLUM07G00150 OGLUM07G00180 OGLUM07G00210 OGLUM07G00230 OGLUM07G00260 OGLUM07G00310 OGLUM07G00410 OGLUM07G00440 OGLUM07G00460 OGLUM07G00580 OGLUM07G00670 OGLUM07G00700 OGLUM07G00720 OGLUM07G00750 OGLUM07G00810 OGLUM07G00870 OGLUM07G00910 OGLUM07G00930
OGLUM07G00940 OGLUM07G00960 OGLUM07G01000 OGLUM07G01120 OGLUM07G01150 OGLUM07G01170 OGLUM07G01210 OGLUM07G01290 OGLUM07G01350 OGLUM07G01360 OGLUM07G01370 OGLUM07G01400 OGLUM07G01440 OGLUM07G01450 OGLUM07G01460 OGLUM07G01510 OGLUM07G01530 OGLUM07G01550 OGLUM07G01600 OGLUM07G01610 OGLUM07G01770 OGLUM07G01820 OGLUM07G01840 OGLUM07G01900 OGLUM07G01910
OGLUM07G01970 OGLUM07G02000 OGLUM07G02080 OGLUM07G02090 OGLUM07G02150 OGLUM07G02270 OGLUM07G02290 OGLUM07G02310 OGLUM07G02320 OGLUM07G02330 OGLUM07G02630 OGLUM07G02640 OGLUM07G02660 OGLUM07G02750 OGLUM07G02770 OGLUM07G02790 OGLUM07G02820 OGLUM07G02930 OGLUM07G02940 OGLUM07G03140 OGLUM07G03150 OGLUM07G03170 OGLUM07G03210 OGLUM07G03240 OGLUM07G03260
OGLUM07G03290 OGLUM07G03300 OGLUM07G03400 OGLUM07G03410 OGLUM07G03430 OGLUM07G03510 OGLUM07G03560 OGLUM07G03630 OGLUM07G03710 OGLUM07G03730 OGLUM07G03770 OGLUM07G03930 OGLUM07G03970 OGLUM07G03980 OGLUM07G04000 OGLUM07G04010 OGLUM07G04040 OGLUM07G04100 OGLUM07G04140 OGLUM07G04210 OGLUM07G04230 OGLUM07G04240 OGLUM07G04250 OGLUM07G04330 OGLUM07G04350
OGLUM07G04360 OGLUM07G04450 OGLUM07G04470 OGLUM07G04550 OGLUM07G04580 OGLUM07G04630 OGLUM07G04640 OGLUM07G04680 OGLUM07G04710 OGLUM07G04720 OGLUM07G04760 OGLUM07G04870 OGLUM07G04880 OGLUM07G04890 OGLUM07G04920 OGLUM07G04960 OGLUM07G05000 OGLUM07G05010 OGLUM07G05020 OGLUM07G05110 OGLUM07G05130 OGLUM07G05150 OGLUM07G05180 OGLUM07G05320 OGLUM07G05480
OGLUM07G05520 OGLUM07G05560 OGLUM07G05620 OGLUM07G05810 OGLUM07G05900 OGLUM07G05950 OGLUM07G05980 OGLUM07G05990 OGLUM07G06000 OGLUM07G06010 OGLUM07G06070 OGLUM07G06100 OGLUM07G06110 OGLUM07G06180 OGLUM07G06190 OGLUM07G06230 OGLUM07G06330 OGLUM07G06470 OGLUM07G06490 OGLUM07G06540 OGLUM07G06810 OGLUM07G06820 OGLUM07G06830 OGLUM07G06840 OGLUM07G06920
OGLUM07G06980 OGLUM07G07000 OGLUM07G07040 OGLUM07G07050 OGLUM07G07130 OGLUM07G07140 OGLUM07G07260 OGLUM07G07310 OGLUM07G07530 OGLUM07G07620 OGLUM07G07900 OGLUM07G07970 OGLUM07G07990 OGLUM07G08000 OGLUM07G08060 OGLUM07G08120 OGLUM07G08160 OGLUM07G08190 OGLUM07G08220 OGLUM07G08360 OGLUM07G08370 OGLUM07G08400 OGLUM07G08500 OGLUM07G08560 OGLUM07G08630
OGLUM07G08680 OGLUM07G08700 OGLUM07G08740 OGLUM07G08760 OGLUM07G08830 OGLUM07G08950 OGLUM07G08970 OGLUM07G09020 OGLUM07G09120 OGLUM07G09280 OGLUM07G09300 OGLUM07G09360 OGLUM07G09410 OGLUM07G09600 OGLUM07G09710 OGLUM07G09740 OGLUM07G10000 OGLUM07G10030 OGLUM07G10070 OGLUM07G10080 OGLUM07G10140 OGLUM07G10160 OGLUM07G10200 OGLUM07G10250 OGLUM07G10310
OGLUM07G10450 OGLUM07G10470 OGLUM07G10630 OGLUM07G10820 OGLUM07G10930 OGLUM07G10940 OGLUM07G10980 OGLUM07G11030 OGLUM07G11120 OGLUM07G11190 OGLUM07G11210 OGLUM07G11250 OGLUM07G11380 OGLUM07G11430 OGLUM07G11530 OGLUM07G11560 OGLUM07G11620 OGLUM07G11720 OGLUM07G11760 OGLUM07G11780 OGLUM07G11810 OGLUM07G11830 OGLUM07G11840 OGLUM07G11900 OGLUM07G11910
OGLUM07G11980 OGLUM07G12050 OGLUM07G12080 OGLUM07G12110 OGLUM07G12130 OGLUM07G12170 OGLUM07G12220 OGLUM07G12230 OGLUM07G12240 OGLUM07G12280 OGLUM07G12300 OGLUM07G12320 OGLUM07G12380 OGLUM07G12560 OGLUM07G12570 OGLUM07G12690 OGLUM07G12720 OGLUM07G12820 OGLUM07G12840 OGLUM07G12880 OGLUM07G12920 OGLUM07G12950 OGLUM07G12960 OGLUM07G13000 OGLUM07G13020
OGLUM07G13110 OGLUM07G13200 OGLUM07G13230 OGLUM07G13290 OGLUM07G13410 OGLUM07G13440 OGLUM07G13500 OGLUM07G13540 OGLUM07G13640 OGLUM07G13800 OGLUM07G13840 OGLUM07G13850 OGLUM07G13880 OGLUM07G13890 OGLUM07G13930 OGLUM07G14080 OGLUM07G14380 OGLUM07G14430 OGLUM07G14450 OGLUM07G14490 OGLUM07G14500 OGLUM07G14510 OGLUM07G14520 OGLUM07G14550 OGLUM07G14640
OGLUM07G14660 OGLUM07G14670 OGLUM07G14730 OGLUM07G14800 OGLUM07G14810 OGLUM07G14820 OGLUM07G14830 OGLUM07G14880 OGLUM07G15010 OGLUM07G15020 OGLUM07G15070 OGLUM07G15130 OGLUM07G15320 OGLUM07G15350 OGLUM07G15360 OGLUM07G15410 OGLUM07G15510 OGLUM07G15600 OGLUM07G15670 OGLUM07G15690 OGLUM07G15910 OGLUM07G15980 OGLUM07G15990 OGLUM07G16000 OGLUM07G16020
OGLUM07G16090 OGLUM07G16110 OGLUM07G16140 OGLUM07G16170 OGLUM07G16220 OGLUM07G16440 OGLUM07G16520 OGLUM07G16630 OGLUM07G16640 OGLUM07G16800 OGLUM07G16810 OGLUM07G17010 OGLUM07G17260 OGLUM07G17280 OGLUM07G17300 OGLUM07G17370 OGLUM07G17500 OGLUM07G17510 OGLUM07G17540 OGLUM07G17620 OGLUM07G17660 OGLUM07G17680 OGLUM07G17760 OGLUM07G17860 OGLUM07G17940
OGLUM07G18020 OGLUM07G18100 OGLUM07G18110 OGLUM07G18240 OGLUM07G18270 OGLUM07G18310 OGLUM07G18330 OGLUM07G18340 OGLUM07G18380 OGLUM07G18400 OGLUM07G18450 OGLUM07G18490 OGLUM07G18580 OGLUM07G18640 OGLUM07G18680 OGLUM07G18770 OGLUM07G18890 OGLUM07G18950 OGLUM07G19020 OGLUM07G19070 OGLUM07G19100 OGLUM07G19110 OGLUM07G19120 OGLUM07G19190 OGLUM07G19460
OGLUM07G19540 OGLUM07G19550 OGLUM07G19620 OGLUM07G19700 OGLUM07G19910 OGLUM07G20060 OGLUM07G20360 OGLUM07G20500 OGLUM07G20510 OGLUM07G20540 OGLUM07G20640 OGLUM07G20740 OGLUM07G20770 OGLUM07G20800 OGLUM07G20850 OGLUM07G20920 OGLUM07G21060 OGLUM07G21100 OGLUM07G21150 OGLUM07G21160 OGLUM07G21210 OGLUM07G21240 OGLUM07G21310 OGLUM07G21320 OGLUM07G21330
OGLUM07G21370 OGLUM07G21410 OGLUM07G21510 OGLUM07G21610 OGLUM07G21620 OGLUM07G21640 OGLUM07G21700 OGLUM07G21790 OGLUM07G22000 OGLUM07G22020 OGLUM07G22030 OGLUM07G22060 OGLUM07G22070 OGLUM07G22080 OGLUM07G22100 OGLUM07G22140 OGLUM07G22200 OGLUM07G22210 OGLUM07G22230 OGLUM07G22270 OGLUM07G22280 OGLUM07G22290 OGLUM07G22370 OGLUM07G22530 OGLUM07G22590
OGLUM07G22600 OGLUM07G22620 OGLUM07G22690 OGLUM07G22760 OGLUM07G22930 OGLUM07G22940 OGLUM07G23020 OGLUM07G23160 OGLUM07G23170 OGLUM07G23180 OGLUM07G23210 OGLUM07G23280 OGLUM07G23300 OGLUM07G23330 OGLUM07G23340 OGLUM07G23420 OGLUM07G23440 OGLUM07G23650 OGLUM07G23710 OGLUM07G23730 OGLUM07G23780 OGLUM07G23850 OGLUM07G23860 OGLUM07G24010 OGLUM07G24060
OGLUM07G24100 OGLUM07G24120 OGLUM07G24130 OGLUM07G24140 OGLUM07G24260 OGLUM07G24370 OGLUM07G24500 OGLUM07G24550 OGLUM07G24680 OGLUM07G24840 OGLUM07G24850 OGLUM07G24860 OGLUM07G24880 OGLUM07G24920 OGLUM07G25000 OGLUM07G25010 OGLUM07G25060 OGLUM07G25070 OGLUM07G25080 OGLUM07G25100 OGLUM07G25160 OGLUM07G25170 OGLUM07G25240 OGLUM07G25270 OGLUM07G25290
OGLUM07G25350 OGLUM07G25380 OGLUM07G25430 OGLUM07G25440 OGLUM07G25470 OGLUM07G25510 OGLUM07G25530 OGLUM07G25540 OGLUM07G25650 OGLUM07G25670 OGLUM07G25700 OGLUM07G25730 OGLUM07G25740 OGLUM07G25880 OGLUM07G25970 OGLUM07G26010 OGLUM07G26030 OGLUM07G26040 OGLUM07G26110 OGLUM07G26330 OGLUM07G26410 OGLUM07G26430 OGLUM07G26520 OGLUM07G26570 OGLUM07G26580
OGLUM07G26620 OGLUM07G26660 OGLUM07G26680 OGLUM07G26720 OGLUM07G26780 OGLUM07G26810 OGLUM07G26820 OGLUM07G26840 OGLUM07G26860 OGLUM07G26890 OGLUM07G26920 OGLUM07G26940 OGLUM07G26950 OGLUM07G27100 OGLUM07G27110 OGLUM07G27120 OGLUM07G27130 OGLUM07G27180 OGLUM07G27200 OGLUM07G27250 OGLUM07G27290 OGLUM07G27330 OGLUM07G27360 OGLUM07G27400 OGLUM07G27430
OGLUM07G27440 OGLUM07G27450 OGLUM08G00020 OGLUM08G00040 OGLUM08G00100 OGLUM08G00140 OGLUM08G00160 OGLUM08G00300 OGLUM08G00310 OGLUM08G00320 OGLUM08G00330 OGLUM08G00370 OGLUM08G00400 OGLUM08G00520 OGLUM08G00530 OGLUM08G00580 OGLUM08G00590 OGLUM08G00710 OGLUM08G00740 OGLUM08G00780 OGLUM08G00790 OGLUM08G01040 OGLUM08G01050 OGLUM08G01080 OGLUM08G01190
OGLUM08G01230 OGLUM08G01240 OGLUM08G01300 OGLUM08G01380 OGLUM08G01400 OGLUM08G01410 OGLUM08G01430 OGLUM08G01470 OGLUM08G01490 OGLUM08G01560 OGLUM08G01660 OGLUM08G01680 OGLUM08G01730 OGLUM08G01770 OGLUM08G01780 OGLUM08G01880 OGLUM08G01890 OGLUM08G01940 OGLUM08G01950 OGLUM08G02040 OGLUM08G02350 OGLUM08G02450 OGLUM08G02480 OGLUM08G02490 OGLUM08G02560
OGLUM08G02640 OGLUM08G02690 OGLUM08G02700 OGLUM08G02730 OGLUM08G02760 OGLUM08G02770 OGLUM08G02830 OGLUM08G02860 OGLUM08G02910 OGLUM08G03070 OGLUM08G03120 OGLUM08G03130 OGLUM08G03140 OGLUM08G03210 OGLUM08G03260 OGLUM08G03280 OGLUM08G03320 OGLUM08G03410 OGLUM08G03430 OGLUM08G03450 OGLUM08G03470 OGLUM08G03490 OGLUM08G03530 OGLUM08G03570 OGLUM08G03600
OGLUM08G03660 OGLUM08G03670 OGLUM08G03710 OGLUM08G03730 OGLUM08G03740 OGLUM08G03800 OGLUM08G03840 OGLUM08G03870 OGLUM08G03880 OGLUM08G03900 OGLUM08G03920 OGLUM08G03930 OGLUM08G03980 OGLUM08G03990 OGLUM08G04010 OGLUM08G04040 OGLUM08G04060 OGLUM08G04140 OGLUM08G04240 OGLUM08G04270 OGLUM08G04300 OGLUM08G04320 OGLUM08G04380 OGLUM08G04420 OGLUM08G04490
OGLUM08G04500 OGLUM08G04530 OGLUM08G04570 OGLUM08G04640 OGLUM08G04660 OGLUM08G04680 OGLUM08G04720 OGLUM08G04760 OGLUM08G04770 OGLUM08G04780 OGLUM08G04810 OGLUM08G04820 OGLUM08G04880 OGLUM08G04900 OGLUM08G04940 OGLUM08G04970 OGLUM08G05030 OGLUM08G05110 OGLUM08G05120 OGLUM08G05130 OGLUM08G05340 OGLUM08G05350 OGLUM08G05360 OGLUM08G05380 OGLUM08G05450
OGLUM08G05460 OGLUM08G05490 OGLUM08G05530 OGLUM08G05560 OGLUM08G05580 OGLUM08G05660 OGLUM08G05690 OGLUM08G05700 OGLUM08G05710 OGLUM08G05730 OGLUM08G05740 OGLUM08G05790 OGLUM08G05880 OGLUM08G05920 OGLUM08G05960 OGLUM08G06140 OGLUM08G06180 OGLUM08G06210 OGLUM08G06370 OGLUM08G06380 OGLUM08G06440 OGLUM08G06500 OGLUM08G06560 OGLUM08G06600 OGLUM08G06750
OGLUM08G06940 OGLUM08G06950 OGLUM08G06960 OGLUM08G07000 OGLUM08G07010 OGLUM08G07030 OGLUM08G07150 OGLUM08G07160 OGLUM08G07180 OGLUM08G07260 OGLUM08G07290 OGLUM08G07330 OGLUM08G07390 OGLUM08G07400 OGLUM08G07450 OGLUM08G07470 OGLUM08G07490 OGLUM08G07510 OGLUM08G07580 OGLUM08G07650 OGLUM08G07690 OGLUM08G07700 OGLUM08G07750 OGLUM08G07780 OGLUM08G07860
OGLUM08G07920 OGLUM08G07930 OGLUM08G07940 OGLUM08G07990 OGLUM08G08030 OGLUM08G08060 OGLUM08G08200 OGLUM08G08260 OGLUM08G08310 OGLUM08G08340 OGLUM08G08370 OGLUM08G08420 OGLUM08G08460 OGLUM08G08480 OGLUM08G08520 OGLUM08G08590 OGLUM08G08610 OGLUM08G08720 OGLUM08G08800 OGLUM08G08820 OGLUM08G08920 OGLUM08G08930 OGLUM08G09000 OGLUM08G09010 OGLUM08G09110
OGLUM08G09250 OGLUM08G09280 OGLUM08G09300 OGLUM08G09320 OGLUM08G09390 OGLUM08G09450 OGLUM08G09630 OGLUM08G09640 OGLUM08G09800 OGLUM08G09860 OGLUM08G10070 OGLUM08G10080 OGLUM08G10210 OGLUM08G10250 OGLUM08G10260 OGLUM08G10350 OGLUM08G10370 OGLUM08G10510 OGLUM08G10680 OGLUM08G10770 OGLUM08G10860 OGLUM08G10940 OGLUM08G10950 OGLUM08G10960 OGLUM08G11040
OGLUM08G11050 OGLUM08G11060 OGLUM08G11090 OGLUM08G11240 OGLUM08G11300 OGLUM08G11350 OGLUM08G11420 OGLUM08G11470 OGLUM08G11530 OGLUM08G11580 OGLUM08G11830 OGLUM08G11840 OGLUM08G11870 OGLUM08G11960 OGLUM08G12070 OGLUM08G12170 OGLUM08G12210 OGLUM08G12260 OGLUM08G12350 OGLUM08G12430 OGLUM08G12440 OGLUM08G12460 OGLUM08G12550 OGLUM08G12590 OGLUM08G12650
OGLUM08G12790 OGLUM08G12850 OGLUM08G12930 OGLUM08G12970 OGLUM08G13090 OGLUM08G13120 OGLUM08G13130 OGLUM08G13140 OGLUM08G13300 OGLUM08G13310 OGLUM08G13320 OGLUM08G13340 OGLUM08G13360 OGLUM08G13420 OGLUM08G13430 OGLUM08G13440 OGLUM08G13460 OGLUM08G13480 OGLUM08G13570 OGLUM08G13590 OGLUM08G13600 OGLUM08G13800 OGLUM08G13830 OGLUM08G13860 OGLUM08G13870
